xylan biosynthesis

Organism: Panicum hallii
Source: PhalliiCyc enzyme list, placed on PMN pathways by enzyme name (computationally predicted pathway/genome database)

Reactions in order:
1. UDP-α-D-xylose + a (1→4)-β-D-xylan => UDP + a (1→4)-β-D-xylan (EC 2.4.2.24; RXN-9104)
   enzyme: alpha-xylosyltransferase, encoded by Pahal.9G367800, Pahal.4G352000, Pahal.5G004100, Pahal.3G101600, Pahal.5G413900, Pahal.5G209000, Pahal.3G184000, Pahal.7G317000, Pahal.7G005700, Pahal.3G458100, Pahal.9G504800, Pahal.6G042100, Pahal.4G035700, Pahal.6G153400, Pahal.2G405200, Pahal.2G405300, Pahal.2G405400, Pahal.2G405500, Pahal.4G158000, Pahal.5G481000, Pahal.2G500100
2. UDP-α-D-glucuronate + a (1→4)-β-D-xylan => a glucuronoxylan + UDP (EC 2.4.1; RXN-9094)
   no enzyme is linked to this step in the database
3. UDP-β-L-arabinopyranose + a (1→4)-β-D-xylan => an arabinoxylan + UDP (EC 2.4.2; RXN-9093)
   no enzyme is linked to this step in the database
   follows step 1

Genes (21): Pahal.9G367800, Pahal.4G352000, Pahal.5G004100, Pahal.3G101600, Pahal.5G413900, Pahal.5G209000, Pahal.3G184000, Pahal.7G317000, Pahal.7G005700, Pahal.3G458100, Pahal.9G504800, Pahal.6G042100, Pahal.4G035700, Pahal.6G153400, Pahal.2G405200, Pahal.2G405300, Pahal.2G405400, Pahal.2G405500, Pahal.4G158000, Pahal.5G481000, Pahal.2G500100

Identifier: PWY-5800
Pathway class: Secondary Cell Wall
Linked pathways: UDP-α-D-xylose -> UDP-α-D-xylose biosynthesis
Evidence in the reference record: experimental
References: PMID 17944810

Summary (from the reference record of this pathway):
Xylans are a major group of hemicellulose present in the plant cell wall especially in the secondary cell wall and considered to be the second most abundant biopolymer in the plant kingdom. They consist of an β-(1- 4) linked D-xylosyl back bone partially substituted on C2 or C3 position with α- linked L-arabinose or acetyl esters or 4-O-methyl D-glucuronate or D-glucuronate. The ratio and type of substitution vary from plant to plant and even between cell types with in the same plant. While the primary cell walls of dicot plants have α-D-glucuronate (GlcA) and/or 4-O-methyl-α-D-glucuronate (4-O-Me-GlcA) residues as at O-2 of one out of every 6 to 12 xylosyl residue, the xylans in primary walls of grasses have abundant α-L-arabinofuranosyl side chains attached through (1-3) and (1-2) linkages and have only a small amount of glucuronosyl side chains[PMID 11469588].
